A KEGG organism pathway
Organism: Clostridium kluyveri DSM 555 (Prokaryotes > Bacteria > Clostridia > Clostridium)
The steps and any description are KEGG's general ones. This genome's genes are matched to them by orthology.

Reactions:
2-Hydroxymuconate <=> gamma-Oxalocrotonate (R03966, EC 5.3.2.6). Catalysed by 4-oxalocrotonate tautomerase: CKL_2855.
2-Carboxy-2,5-dihydro-5-oxofuran-2-acetate <=> 2-Oxo-2,3-dihydrofuran-5-acetate. 2-Carboxy-2,5-dihydro-5-oxofuran-2-acetate <=> 2-Oxo-2,3-dihydrofuran-5-acetate + CO2 (R03470, EC 4.1.1.44). Catalysed by 4-carboxymuconolactone decarboxylase: CKL_2503.
(S)-3-Hydroxybutanoyl-CoA => Acetoacetyl-CoA. (S)-3-Hydroxybutanoyl-CoA + NADP+ <=> Acetoacetyl-CoA + NADPH + H+ (R01976, EC 1.1.1.157). Catalysed by 3-hydroxybutyryl-CoA dehydrogenase: hbd1 (CKL_0458).
Acetoacetyl-CoA => Acetyl-CoA. 2 Acetyl-CoA <=> CoA + Acetoacetyl-CoA (R00238, EC 2.3.1.9). Catalysed by acetyl-CoA C-acetyltransferase: thlA1 (CKL_3696), thlA2 (CKL_3697), thlA3 (CKL_3698).

This pathway is Benzoate degradation - Clostridium kluyveri DSM 555.
KEGG pathway ckl00362
Class: Metabolism > Xenobiotics biodegradation and metabolism
